Lipoprotein biosynthesis (signal peptide cleavage) in Cryobacterium psychrotolerans

Class: Protein modification. Proteins placed by automatic annotation (unreviewed entries).

Other members. Genes: lspA (SAMN05216282_102230, A0A1G8YNU2)
